# Biosynthesis of unsaturated fatty acids - Candidatus Accumulibacter phosphatis
KEGG pathway app01040
Organism: Candidatus Accumulibacter phosphatis (Prokaryotes > Bacteria > Betaproteobacteria > Accumulibacter)
Projected from a reference pathway through KEGG orthologs, so not all of it need apply to this organism.
Class: Metabolism > Lipid metabolism

[Reactions]
* Palmitoyl-CoA => Hexadecanoic acid. Palmitoyl-CoA + H2O <=> CoA + Hexadecanoic acid (R01274, EC 3.1.2.2, 3.1.2.-). Catalysed by acyl-CoA thioesterase I: CAP2UW1_3262, CAP2UW1_3640; acyl-CoA thioesterase: CAP2UW1_3461.
* Stearoyl-CoA => Oleoyl-CoA. Stearoyl-CoA + 2 Ferrocytochrome b5 + Oxygen + 2 H+ <=> Oleoyl-CoA + 2 Ferricytochrome b5 + 2 H2O (R02222, EC 1.14.19.1). Catalysed by stearoyl-CoA desaturase (Delta-9 desaturase): CAP2UW1_2552.
* Palmitoyl-CoA => Palmitoleoyl-CoA. Palmitoyl-CoA + 2 Ferrocytochrome b5 + Oxygen + 2 H+ <=> Palmitoleoyl-CoA + 2 Ferricytochrome b5 + 2 H2O (R12173, EC 1.14.19.1). Catalysed by stearoyl-CoA desaturase (Delta-9 desaturase): CAP2UW1_2552.

[Compounds on the reference map, across all species]
Palmitoyl-CoA; Arachidonate; Hexadecanoic acid; Stearoyl-CoA; Oleoyl-CoA; (9Z)-Octadecenoic acid; Oleoyl-[acyl-carrier protein]; Octadecanoic acid; Linoleate; Eicosanoyl-CoA; Linoleoyl-CoA; Arachidonyl-CoA; gamma-Linolenoyl-CoA; Dihomo-gamma-linolenate; 8,11,14-Eicosatrienoyl-CoA; Octadecanoyl-[acyl-carrier protein]; Hexadecanoyl-[acp]; Icosanoic acid; (6Z,9Z,12Z)-Octadecatrienoic acid; (9Z,12Z,15Z)-Octadecatrienoic acid; (5Z,8Z,11Z,14Z,17Z)-Icosapentaenoic acid; (4Z,7Z,10Z,13Z,16Z,19Z)-Docosahexaenoic acid; Docosanoic acid; Erucic acid; Tetracosanoic acid; (15Z)-Tetracosenoic acid; Linoleoyl-[acyl-carrier protein]; alpha-Linolenoyl-ACP; (9Z,12Z,15Z)-Octadecatrienoyl-CoA; (6Z,9Z,12Z,15Z)-Octadecatetraenoyl-CoA; (8Z,11Z,14Z,17Z)-Icosatetraenoyl-CoA; (5Z,8Z,11Z,14Z,17Z)-Icosapentaenoyl-CoA; (7Z,10Z,13Z,16Z,19Z)-Docosapentaenoyl-CoA; (9Z,12Z,15Z,18Z,21Z)-Tetracosapentaenoyl-CoA; (6Z,9Z,12Z,15Z,18Z,21Z)-Tetracosahexaenoyl-CoA; (4Z,7Z,10Z,13Z,16Z,19Z)-Docosahexaenoyl-CoA; (7Z,10Z,13Z,16Z)-Docosatetraenoyl-CoA; (9Z,12Z,15Z,18Z)-Tetracosatetraenoyl-CoA; (6Z,9Z,12Z,15Z,18Z)-Tetracosapentaenoyl-CoA; (4Z,7Z,10Z,13Z,16Z)-Docosapentaenoyl-CoA; (11Z,14Z,17Z)-Icosatrienoyl-CoA; (11Z,14Z)-Icosadienoyl-CoA; (7Z,10Z,13Z,16Z,19Z)-Docosapentaenoic acid; Icosatrienoic acid; Icosadienoic acid; Icosenoic acid; Adrenic acid; Docosanoyl-CoA; Tetracosanoyl-CoA; Icosenoyl-CoA; Docosenoyl-CoA; Tetracosenoyl-CoA; (13Z,16Z)-Docosadienoic acid; (13Z,16Z)-Docosadienoyl-CoA; Ximenoyl-CoA; Palmitoleoyl-CoA; Cerotoyl-CoA; Montanoyl-CoA; (6Z,9Z)-Octadecadienoyl-CoA; (8Z,11Z)-Icosadienoyl-CoA; (5Z,8Z,11Z)-Icosatrienoyl-CoA; (7Z,10Z,13Z)-Docosatrienoyl-CoA; Sapienoyl-CoA; cis-Vaccenoyl-CoA; Paullinoyl-CoA; (11Z,14Z,17Z,20Z,23Z)-Hexacosapentaenoyl-CoA; (13Z,16Z,19Z,22Z,25Z)-Octacosapentaenoyl-CoA; (8Z,11Z,14Z,17Z,20Z,23Z)-Hexacosahexaenoyl-CoA; (10Z,13Z,16Z,19Z,22Z,25Z)-Octacosahexaenoyl-CoA; (11Z,14Z,17Z,20Z)-Hexacosatetraenoyl-CoA; (13Z,16Z,19Z,22Z)-Octacosatetraenoyl-CoA; (8Z,11Z,14Z,17Z,20Z)-Hexacosapentaenoyl-CoA; (10Z,13Z,16Z,19Z,22Z)-Octacosapentaenoyl-CoA; (6Z,9Z)-Hexadecadienoyl-CoA
